L-lysine biosynthesis via AAA pathway in Metarhizium guizhouense ARSEF 977

Class: Amino-acid biosynthesis. Proteins placed by automatic annotation (unreviewed entries).

Sub-pathway: L-alpha-aminoadipate from 2-oxoglutarate
Step 1 of 5: homocitrate synthase (EC 2.3.3.14). Genes: MGU_04779 (A0A0B4I605)
  acetyl-CoA + 2-oxoglutarate + H2O = (2R)-homocitrate + CoA + H(+) [RHEA:12929]
Step 3 of 5: homoaconitate hydratase (EC 4.2.1.36). Genes: MGU_07509 (A0A0B4H677), MGU_04732 (A0A0B4H8D4)
  (2R,3S)-homoisocitrate = cis-homoaconitate + H2O [RHEA:15485]

Sub-pathway: L-lysine from L-alpha-aminoadipate (fungal route)
Step 1 of 3: L-aminoadipate-semialdehyde dehydrogenase (EC 1.2.1.31); L-2-aminoadipate reductase (EC 1.2.1.95). Genes: MGU_03403 (A0A0B4HHI9)
  (S)-2-amino-6-oxohexanoate + NADP(+) + H2O = L-2-aminoadipate + NADPH + 2 H(+) [RHEA:12304]
  (S)-2-amino-6-oxohexanoate + AMP + diphosphate + NADP(+) = L-2-aminoadipate + NADPH + ATP + H(+) [RHEA:46936]
  (S)-2-amino-6-oxohexanoate + NAD(+) + H2O = L-2-aminoadipate + NADH + 2 H(+) [RHEA:12308]
Step 1 of 3: L-2-aminoadipate reductase (EC 1.2.1.95); L-aminoadipate-semialdehyde dehydrogenase (EC 1.2.1.31). Genes: MGU_10504 (A0A0B4HRT3)
  (S)-2-amino-6-oxohexanoate + AMP + diphosphate + NADP(+) = L-2-aminoadipate + NADPH + ATP + H(+) [RHEA:46936]
  (S)-2-amino-6-oxohexanoate + NADP(+) + H2O = L-2-aminoadipate + NADPH + 2 H(+) [RHEA:12304]
  (S)-2-amino-6-oxohexanoate + NAD(+) + H2O = L-2-aminoadipate + NADH + 2 H(+) [RHEA:12308]
Step 3 of 3: saccharopine dehydrogenase (NAD(+), L-lysine-forming) (EC 1.5.1.7). Genes: MGU_01833 (A0A0B4IAC4)
  L-saccharopine + NAD(+) + H2O = L-lysine + 2-oxoglutarate + NADH + H(+) [RHEA:12440]
